Organism: Leptospira koniambonensis. Proteins placed by automatic annotation (unreviewed entries).

Member: acyl phosphate:glycerol-3-phosphate acyltransferase (EC 2.3.1.275). Genes: plsY (EHQ52_13670, A0A4R9J6P4)
  an acyl phosphate + sn-glycerol 3-phosphate = a 1-acyl-sn-glycero-3-phosphate + phosphate [RHEA:34075]
Member: phosphate acyltransferase (EC 2.3.1.274). Genes: plsX (EHQ52_19450, A0A4R9J4I8)
  a fatty acyl-[ACP] + phosphate = an acyl phosphate + holo-[ACP] [RHEA:42292]

Pathway: phospholipid metabolism (lipid metabolism) in Leptospira koniambonensis.
